Glycolysis in Shimia aestuarii

Class: Carbohydrate degradation. Proteins placed by automatic annotation (unreviewed entries).

Sub-pathway: D-glyceraldehyde 3-phosphate and glycerone phosphate from D-glucose
Step 2 of 4: glucose-6-phosphate isomerase (EC 5.3.1.9). Genes: pgi (SAMN04488042_10580, A0A1I4P4R1)
  alpha-D-glucose 6-phosphate = beta-D-fructose 6-phosphate [RHEA:11816]

Sub-pathway: D-glyceraldehyde 3-phosphate from glycerone phosphate
Step 1 of 1: triose-phosphate isomerase (EC 5.3.1.1). Genes: tpiA (SAMN04488042_10265, A0A1I4LFS4)
  D-glyceraldehyde 3-phosphate = dihydroxyacetone phosphate [RHEA:18585]

Sub-pathway: pyruvate from D-glyceraldehyde 3-phosphate
Step 2 of 5: phosphoglycerate kinase (EC 2.7.2.3). Genes: pgk (SAMN04488042_105246, A0A1I4PHG0)
  (2R)-3-phosphoglycerate + ATP = (2R)-3-phospho-glyceroyl phosphate + ADP [RHEA:14801]
Step 3 of 5: phosphoglycerate mutase (2,3-diphosphoglycerate-dependent) (EC 5.4.2.11); phosphoglycerate mutase (2,3-diphosphoglycerate-independent) (EC 5.4.2.12). Genes: gpmI (SAMN04488042_103117, A0A1I4MJU0)
  (2R)-2-phosphoglycerate = (2R)-3-phosphoglycerate [RHEA:15901]
Step 4 of 5: phosphopyruvate hydratase (EC 4.2.1.11). Genes: eno (SAMN04488042_104130, A0A1I4NE31)
  (2R)-2-phosphoglycerate = phosphoenolpyruvate + H2O [RHEA:10164]
Step 5 of 5: pyruvate kinase (EC 2.7.1.40). Genes: SAMN04488042_1011168 (A0A1I4JUA8)
  pyruvate + ATP = phosphoenolpyruvate + ADP + H(+) [RHEA:18157]

Not placed at a step:
Other members. Genes: SAMN04488042_105247 (A0A1I4PHG5)
